# Glycerophospholipid metabolism - Corynebacterium hadale
KEGG pathway chad00564
Organism: Corynebacterium hadale (Prokaryotes > Bacteria > Actinomycetota > Corynebacterium)
Projected from a reference pathway through KEGG orthologs, so not all of it need apply to this organism.
Class: Metabolism > Lipid metabolism

[Reactions]
- Phosphatidate => CDP-diacylglycerol. CTP + Phosphatidate <=> Diphosphate + CDP-diacylglycerol (R01799, EC 2.7.7.41). Catalysed by phosphatidate cytidylyltransferase: cdsA (CHAD_07610).
- Phosphatidylcholine => Choline phosphate + 1,2-Diacyl-sn-glycerol. Phosphatidylcholine + H2O <=> 1,2-Diacyl-sn-glycerol + Choline phosphate (R01312, EC 3.1.4.3). Catalysed by phospholipase C: plcN (CHAD_09315).
- sn-Glycero-3-phosphocholine => sn-Glycerol 3-phosphate + Choline. sn-Glycero-3-phosphocholine + H2O <=> Choline + sn-Glycerol 3-phosphate (R01030, EC 3.1.4.46). Catalysed by glycerophosphoryl diester phosphodiesterase: glpQ1 (CHAD_11725), glpQ2 (CHAD_11730).
- sn-Glycerol 3-phosphate <=> Glycerone phosphate. sn-Glycerol 3-phosphate + NAD+ <=> Glycerone phosphate + NADH + H+ (R00842, EC 1.1.1.94). Catalysed by glycerol-3-phosphate dehydrogenase (NAD(P)+): gpsA (CHAD_05630).
- 1-Acyl-sn-glycerol 3-phosphate => Phosphatidate. Phosphatidate + CoA <=> 1-Acyl-sn-glycerol 3-phosphate + Acyl-CoA (R02241, EC 2.3.1.51). Catalysed by 1-acyl-sn-glycerol-3-phosphate acyltransferase: CHAD_08290.
- sn-Glycerol 3-phosphate <=> Glycerone phosphate. sn-Glycerol 3-phosphate + NADP+ <=> Glycerone phosphate + NADPH + H+ (R00844, EC 1.1.1.94). Catalysed by glycerol-3-phosphate dehydrogenase (NAD(P)+): gpsA.
- Phosphatidylethanolamine => Ethanolamine phosphate + 1,2-Diacyl-sn-glycerol. Phosphatidylethanolamine + H2O <=> 1,2-Diacyl-sn-glycerol + Ethanolamine phosphate (R02052, EC 3.1.4.3). Catalysed by phospholipase C: plcN.
- sn-Glycero-3-phosphoethanolamine => Ethanolamine + sn-Glycerol 3-phosphate. sn-Glycero-3-phosphoethanolamine + H2O <=> Ethanolamine + sn-Glycerol 3-phosphate (R01470, EC 3.1.4.46). Catalysed by glycerophosphoryl diester phosphodiesterase: glpQ1, glpQ2.
- CDP-diacylglycerol => Phosphatidylglycerophosphate. CDP-diacylglycerol + sn-Glycerol 3-phosphate <=> CMP + Phosphatidylglycerophosphate (R01801, EC 2.7.8.5). Catalysed by CDP-diacylglycerol---glycerol-3-phosphate 3-phosphatidyltransferase: pgsA2 (CHAD_07325).
- Phosphatidylglycerol => 1,2-Diacyl-sn-glycerol + 1,2-Diacyl-sn-glycerol. Phosphatidylglycerol + H2O <=> 1,2-Diacyl-sn-glycerol + sn-Glycerol 3-phosphate (R02027, EC 3.1.4.3). Catalysed by phospholipase C: plcN.
- Phosphatidylglycerol => Cardiolipin. 2 Phosphatidylglycerol <=> Cardiolipin + Glycerol (R07390, EC 2.7.8.-). Catalysed by cardiolipin synthase A/B: cls (CHAD_10745).
